MapMan bin: RNA processing > pre-mRNA splicing > spliceosome-associated non-snRNP factor activities
Species: Micromonas commoda
Database: MapMan bin assignment (PLAZA 5.0)
Identifier: 16.2.6
Parent bin: RNA processing > pre-mRNA splicing
Child terms with annotated genes: RNA processing > pre-mRNA splicing > spliceosome-associated non-snRNP factor activities > SMU splicing factor complex (1); RNA processing > pre-mRNA splicing > spliceosome-associated non-snRNP factor activities > splicing factor (NSR) (1); RNA processing > pre-mRNA splicing > spliceosome-associated non-snRNP factor activities > splicing regulatory kinase (PRP4K) (1); RNA processing > pre-mRNA splicing > spliceosome-associated non-snRNP factor activities > splicing factor (SLU7) (1)

RNA processing > pre-mRNA splicing > spliceosome-associated non-snRNP factor activities > SMU splicing factor complex (1):
- MCO14G054

RNA processing > pre-mRNA splicing > spliceosome-associated non-snRNP factor activities > splicing factor (NSR) (1):
MCO07G719

RNA processing > pre-mRNA splicing > spliceosome-associated non-snRNP factor activities > splicing regulatory kinase (PRP4K) (1):
- MCO06G297

RNA processing > pre-mRNA splicing > spliceosome-associated non-snRNP factor activities > splicing factor (SLU7) (1):
MCO12G172
